A KEGG organism pathway
Organism: Alpha proteobacterium HIMB5 (Prokaryotes > Bacteria > Alphaproteobacteria > unclassified Pelagibacteraceae)
Projected from a reference pathway through KEGG orthologs, so not all of it need apply to this organism.
Only part of this genome's gene assignments is listed here.

## Interactions and regulation (reference wiring, genes placed by orthology)
- Key: -> activation, -| inhibition, => induced expression, =| repressed expression, --- binding, -+- dissociation, ..> indirect effect, -/- lost interaction, ... state change.
- HIMB5_00000670 [acrA] --- HIMB5_00000660 [acrB]
- the complex of HIMB5_00000670 [acrA] + HIMB5_00000660 [acrB] --- HIMB5_00002320 [tolC]
- HIMB5_00005740 [lpxA] -> KDO2-lipid A

## Genes
- HIMB5_00005740: acyl-[acyl-carrier-protein]--UDP-N-acetylglucosamine O-acyltransferase [K00677; EC 2.3.1.129]
- HIMB5_00000670: RND family efflux transporter, MFP subunit [K03585]
- HIMB5_00010260: periplasmic serine protease, Do/DeqQ family [K04771; EC 3.4.21.107]
- HIMB5_00002320: type I secretion outer membrane protein, TolC family [K12340]
- HIMB5_00000660: integral membrane protein, AcrB\/AcrD\/AcrF family [K18138]

The pathway described above: Cationic antimicrobial peptide (CAMP) resistance - Alpha proteobacterium HIMB5
KEGG pathway apm01503
Class: Human Diseases > Drug resistance: antimicrobial
